Threonine biosynthesis in Candidatus Competibacteraceae bacterium

Genome GCA_016699715.1 (Gammaproteobacteria); 1 of 3 orthologous groups present.

- ThrC, Threonine synthase (COG0498; EC 4.2.3.1): IPM89_06920 (QQS55514.1, 469 aa)
Not found in this genome: ThrB (COG0083), SrkA (COG2334)
